Organism: Salvia bowleyana
Source: MapMan bin assignment (PLAZA 5.0)

Genes assigned to this bin (1):
- SalBow4G0994

MapMan bin: Carbohydrate metabolism > sorbitol metabolism > sorbitol dehydrogenase
Identifier: 3.5.2
Parent bin: Carbohydrate metabolism > sorbitol metabolism
